# Pantothenate and CoA biosynthesis - Vreelandella aquamarina Althf1
KEGG pathway haxi00770
Organism: Vreelandella aquamarina Althf1 (Prokaryotes > Bacteria > other Gammaproteobacteria > Vreelandella)
The steps and any description are KEGG's general ones. This genome's genes are matched to them by orthology.
Class: Metabolism > Metabolism of cofactors and vitamins

Coenzyme A biosynthesis, pantothenate => CoA (module M00120, complete in this genome)
Step 1: Pantothenate => D-4'-Phosphopantothenate. ATP + Pantothenate <=> ADP + D-4'-Phosphopantothenate (R03018, EC 2.7.1.33). Catalysed by type III pantothenate kinase: HAALTHF_06520n.
Step 2: D-4'-Phosphopantothenate => (R)-4'-Phosphopantothenoyl-L-cysteine. CTP + D-4'-Phosphopantothenate + L-Cysteine <=> CMP + Diphosphate + (R)-4'-Phosphopantothenoyl-L-cysteine (R04231, EC 6.3.2.5). Catalysed by phosphopantothenoylcysteine decarboxylase / phosphopantothenate---cysteine ligase: HAALTHF_01740n; phosphopantothenate---cysteine ligase (CTP): HAALTHF_01750n, HAALTHF_01760n.
Step 3: (R)-4'-Phosphopantothenoyl-L-cysteine => Pantetheine 4'-phosphate. (R)-4'-Phosphopantothenoyl-L-cysteine <=> Pantetheine 4'-phosphate + CO2 (R03269, EC 4.1.1.36). Catalysed by phosphopantothenoylcysteine decarboxylase / phosphopantothenate---cysteine ligase: HAALTHF_01740n.
Step 4: Pantetheine 4'-phosphate <=> Dephospho-CoA. ATP + Pantetheine 4'-phosphate <=> Diphosphate + Dephospho-CoA (R03035, EC 2.7.7.3). Catalysed by pantetheine-phosphate adenylyltransferase: coaD (HAALTHF_18860n).
Step 5: Dephospho-CoA => CoA. ATP + Dephospho-CoA <=> ADP + CoA (R00130, EC 2.7.1.24). Catalysed by dephospho-CoA kinase: coaE (HAALTHF_39060n).

Pyrimidine degradation, uracil => beta-alanine, thymine => 3-aminoisobutanoate (module M00046, complete in this genome)
Step 1: Uracil <=> 5,6-Dihydrouracil. 5,6-Dihydrouracil + NAD+ <=> Uracil + NADH + H+ (R00977, EC 1.3.1.1). Catalysed by dihydropyrimidine dehydrogenase (NAD+) subunit PreT: HAALTHF_16210n; dihydropyrimidine dehydrogenase (NAD+) subunit PreA: HAALTHF_16190n.
Step 2: 5,6-Dihydrouracil => 3-Ureidopropionate. 5,6-Dihydrouracil + H2O <=> 3-Ureidopropionate (R02269, EC 3.5.2.2). Catalysed by dihydropyrimidinase: dht (HAALTHF_16230n).
Step 3: 3-Ureidopropionate => beta-Alanine. 3-Ureidopropionate + H2O <=> beta-Alanine + CO2 + Ammonia (R00905, EC 3.5.1.6). Catalysed by beta-ureidopropionase: HAALTHF_16240n; beta-ureidopropionase / N-carbamoyl-L-amino-acid hydrolase: HAALTHF_15610n, HAALTHF_15770n.
Step 4: New starting compound: Thymine => (R)-5,6-Dihydrothymine. (R)-5,6-Dihydrothymine + NAD+ <=> Thymine + NADH + H+ (R11026, EC 1.3.1.1). Catalysed by dihydropyrimidine dehydrogenase (NAD+) subunit PreT: HAALTHF_16210n; dihydropyrimidine dehydrogenase (NAD+) subunit PreA: HAALTHF_16190n.
Step 5: (R)-5,6-Dihydrothymine => (R)-3-Ureidoisobutyrate. (R)-5,6-Dihydrothymine + H2O <=> (R)-3-Ureidoisobutyrate (R03055, EC 3.5.2.2). Catalysed by dihydropyrimidinase: dht.
Step 6: (R)-3-Ureidoisobutyrate => (R)-3-Amino-2-methylpropanoate. (R)-3-Ureidoisobutyrate + H2O <=> (R)-3-Amino-2-methylpropanoate + CO2 + Ammonia (R04666, EC 3.5.1.6). Catalysed by beta-ureidopropionase: HAALTHF_16240n; beta-ureidopropionase / N-carbamoyl-L-amino-acid hydrolase: HAALTHF_15610n, HAALTHF_15770n.

Pantothenate biosynthesis, valine/L-aspartate => pantothenate (module M00119, partly present)
Step 1: L-Valine <=> 3-Methyl-2-oxobutanoic acid. L-Valine + 2-Oxoglutarate <=> 3-Methyl-2-oxobutanoic acid + L-Glutamate (R01214, EC 2.6.1.42). Catalysed by branched-chain amino acid aminotransferase: HAALTHF_00900n.
Step 2: 3-Methyl-2-oxobutanoic acid => 2-Dehydropantoate. 5,10-Methylenetetrahydrofolate + 3-Methyl-2-oxobutanoic acid + H2O <=> Tetrahydrofolate + 2-Dehydropantoate (R01226, EC 2.1.2.11). Catalysed by 3-methyl-2-oxobutanoate hydroxymethyltransferase: panB (HAALTHF_03830n).
Step 3: 2-Dehydropantoate <=> (R)-Pantoate. Reaction R02472. No gene is listed for this step.
Step 4: New starting compound: L-Aspartate => beta-Alanine. L-Aspartate <=> beta-Alanine + CO2 (R00489, EC 4.1.1.11). Catalysed by aspartate 1-decarboxylase: panD (HAALTHF_03860n).
Step 5: (R)-Pantoate + beta-Alanine => Pantothenate. ATP + (R)-Pantoate + beta-Alanine <=> AMP + Diphosphate + Pantothenate (R02473, EC 6.3.2.1). Catalysed by pantoate--beta-alanine ligase: HAALTHF_03840n, HAALTHF_03850n.

Further reactions
- 3-Aminopropanal => beta-Alanine. 3-Aminopropanal + NAD+ + H2O <=> beta-Alanine + NADH + H+ (R00904, EC 1.2.1.3). Catalysed by aldehyde dehydrogenase (NAD+): HAALTHF_10860n, HAALTHF_14970n, HAALTHF_15720n, HAALTHF_22210n, HAALTHF_40170n.
- Pantetheine 4'-phosphate <=> Dephospho-CoA. Dephospho-CoA + H2O <=> Pantetheine 4'-phosphate + AMP (R03036, EC 3.6.1.9). Catalysed by nucleoside triphosphate diphosphatase: mazG (HAALTHF_33780n).
- CoA + Apo-[acyl-carrier protein] => Acyl-carrier protein + Adenosine 3',5'-bisphosphate. CoA + Apo-[acyl-carrier protein] <=> Adenosine 3',5'-bisphosphate + Acyl-carrier protein (R01625, EC 2.7.8.7, 2.7.8.-). Catalysed by holo-[acyl-carrier protein] synthase: acpS (HAALTHF_33680n); 4'-phosphopantetheinyl transferase: HAALTHF_51340n.
- Acyl-carrier protein => Pantetheine 4'-phosphate + Apo-[acyl-carrier protein]. Acyl-carrier protein + H2O <=> Pantetheine 4'-phosphate + Apo-[acyl-carrier protein] (R01623, EC 3.1.4.14). Catalysed by acyl carrier protein phosphodiesterase: HAALTHF_44940n.
- Pyruvate => (S)-2-Acetolactate. (S)-2-Acetolactate + CO2 <=> 2 Pyruvate (R00226, EC 2.2.1.6). Catalysed by acetolactate synthase I/II/III large subunit: HAALTHF_16870n, HAALTHF_17900n, HAALTHF_17910n; acetolactate synthase I/III small subunit: ilvH (HAALTHF_17920n).
- (S)-2-Acetolactate => (R)-2,3-Dihydroxy-3-methylbutanoate. (R)-2,3-Dihydroxy-3-methylbutanoate + NADP+ <=> (S)-2-Acetolactate + NADPH + H+ (R04439, EC 1.1.1.86). Catalysed by ketol-acid reductoisomerase: HAALTHF_17950n.
- (R)-2,3-Dihydroxy-3-methylbutanoate => 3-Methyl-2-oxobutanoic acid. (R)-2,3-Dihydroxy-3-methylbutanoate <=> 3-Methyl-2-oxobutanoic acid + H2O (R04441, EC 4.2.1.9). Catalysed by dihydroxy-acid dehydratase: HAALTHF_26470n, HAALTHF_28700n.
- Pantetheine => Pantetheine 4'-phosphate. ATP + Pantetheine <=> ADP + Pantetheine 4'-phosphate (R02971, EC 2.7.1.33). Catalysed by type III pantothenate kinase: HAALTHF_06520n.
- N-((R)-Pantothenoyl)-L-cysteine => (R)-4'-Phosphopantothenoyl-L-cysteine. ATP + N-((R)-Pantothenoyl)-L-cysteine <=> ADP + (R)-4'-Phosphopantothenoyl-L-cysteine (R04391, EC 2.7.1.33). Catalysed by type III pantothenate kinase: HAALTHF_06520n.

Modules complete in this genome
- Valine/isoleucine biosynthesis, pyruvate => valine / 2-oxobutanoate => isoleucine (M00019)
- Pyrimidine degradation, uracil => beta-alanine, thymine => 3-aminoisobutanoate (M00046)
- Coenzyme A biosynthesis, pantothenate => CoA (M00120)
